# SEC22C
Organism: Homo sapiens
Evidence: text mining, prediction, high-throughput screens or automatic expansion of pathway diagrams; not curated as such by hand
Identifier: Q9BRL7
Protein name: Vesicle-trafficking protein SEC22c

Text-mined or predicted regulation:
1. E2F4 (Transcription factor E2F4) regulates transcription of SEC22C [HTRIdb, PAZAR, DoRothEA confidence D; PMID 17531812]
2. Transcription factors without a cited paper, each regulates transcription of SEC22C: CTCF, EGR1, ESR1, ETS1, FOXA1, FOXP1, GATA3, HNF4A, STAT1 [PAZAR, DoRothEA confidence D]; E2F1 [JASPAR, PAZAR, ReMap, DoRothEA confidence B]; ELK4, HBP1, KLF1, MXI1, NFYA, NRF1, ZBTB33 [ReMap, DoRothEA confidence D]; EP300 [ENCODE-distal]; NFYB, ZNF639 [ARACNe-GTEx, ReMap, DoRothEA confidence C]; TBP [HOCOMOCO, ReMap, DoRothEA confidence C]; ZFX [JASPAR, ReMap, DoRothEA confidence C]